Pathway: Protein processing in endoplasmic reticulum - Metapseudomonas lalkuanensis
KEGG pathway plal04141
Organism: Metapseudomonas lalkuanensis (Prokaryotes > Bacteria > other Gammaproteobacteria > Metapseudomonas)
Genes are placed on KEGG's reference pathway by orthology. The organism may not use every step.
Class: Genetic Information Processing > Folding, sorting and degradation

[Genes]
htpG (FXN65_10135): molecular chaperone HtpG [K04079]
FXN65_14075: Hsp20/alpha crystallin family protein [K13993]
FXN65_17465: Hsp20/alpha crystallin family protein [K13993]
FXN65_17470: Hsp20/alpha crystallin family protein [K13993]
FXN65_17475: Hsp20/alpha crystallin family protein [K13993]
